Nitrogen metabolism - Fibrobacter succinogenes
KEGG pathway fsc00910
Organism: Fibrobacter succinogenes (Prokaryotes > Bacteria > Fibrobacterota > Fibrobacter)
Derived from the reference map by orthology, which does not show that the pathway is active here.
Class: Metabolism > Energy metabolism

The biological process of the nitrogen cycle is a complex interplay among different microorganisms catalyzing different reactions, where nitrogen is found in various oxidation states ranging from +5 in nitrate to -3 in ammonia. The core nitrogen cycle involves four reduction pathways and two oxidation pathways. Nitrogen fixation is the process of reducing atmospheric molecular nitrogen to ammonia, a biologically useful reduced form incorporated into amino acids and other vital compounds. The ability of fixing atmospheric nitrogen by the nitrogenase enzyme complex is present in restricted prokaryotes (diazotrophs). The other reduction pathways are assimilatory nitrate reduction and dissimilatory nitrate reduction both for conversion to ammonia, and denitrification. Denitrification is a respiration in which nitrate or nitrite is reduced as a terminal electron acceptor under low oxygen or anoxic conditions, producing gaseous nitrogen compounds (N2, NO and N2O) to the atmosphere. The two oxidation pathways are nitrification and anaerobic ammonium oxidation (anammox). Nitrification is the oxidation of ammonia (NH3) with oxygen into nitrite followed by the oxidation of nitrite into nitrate. The first step is performed by ammonia-oxidizing microorganisms (e.g., Nitrosomonas and Nitrosococcus) and the second step by nitrite-oxidizing microorganisms (e.g., Nitrobacter). Anammox is a biochemical process of oxidizing ammonium (NH4+) into dinitrogen gas (N2) using nitrite as an electron acceptor. It occurs in the anammoxosome, a membrane bound compartment inside the cytoplasm, of anammox bacteria (e.g., Planctomycetes).

Reactions:
Nitrogen => Ammonia. 16 ATP + Nitrogen + 8 Reduced ferredoxin + 8 H+ + 16 H2O <=> 16 Orthophosphate + 16 ADP + 8 Oxidized ferredoxin + 2 Ammonia + Hydrogen (R05185, EC 1.18.6.1). Catalysed by nitrogenase molybdenum-iron protein alpha chain: FSU_1535, FSU_1545; nitrogenase iron protein NifH: nifH_1 (FSU_1532), nifH_2 (FSU_1546); nitrogenase molybdenum-iron protein beta chain: FSU_1534, FSU_1544.
Ammonia => L-Glutamine. ATP + L-Glutamate + Ammonia <=> ADP + Orthophosphate + L-Glutamine (R00253, EC 6.3.1.2). Catalysed by glutamine synthetase: glnN_1 (FSU_1578), glnN_2 (FSU_2318).
L-Glutamate <=> Ammonia. L-Glutamate + NADP+ + H2O <=> 2-Oxoglutarate + Ammonia + NADPH + H+ (R00248, EC 1.4.1.13, 1.4.1.4). Catalysed by glutamate dehydrogenase (NADP+): gdhA (FSU_0066); glutamate synthase (NADPH) large chain: gltB (FSU_2320); glutamate synthase (NADPH) small chain: gltA_2 (FSU_1347), gltD (FSU_2321).
L-Glutamine => L-Glutamate. 2 L-Glutamate + NADP+ <=> L-Glutamine + 2-Oxoglutarate + NADPH + H+ (R00114, EC 1.4.1.13). Catalysed by glutamate synthase (NADPH) large chain: gltB; glutamate synthase (NADPH) small chain: gltA_2, gltD.

Compounds on the reference map, across all species:
Oxygen; CO2; Ammonia; L-Glutamate; Formate; L-Glutamine; Nitrite; Carbamoyl phosphate; Hydroxylamine; Nitrate; HCO3-; Formamide; Nitric oxide; Nitrogen; Nitrile; Nitrous oxide; Cyanate; Carbamate; Hydrazine; Nitroalkane

Modules complete in this genome:
Nitrogen fixation, nitrogen => ammonia (M00175)

Related pathways:
Arginine biosynthesis; Alanine, aspartate and glutamate metabolism; Cyanoamino acid metabolism; Glyoxylate and dicarboxylate metabolism; Methane metabolism; Other carbon fixation pathways
